Pathway: Limonene and pinene degradation - Thalassobaculum sp. OXR-137
KEGG pathway thar00903
Organism: Thalassobaculum sp. OXR-137 (Prokaryotes > Bacteria > Alphaproteobacteria > Thalassobaculum)
The steps and any description are KEGG's general ones. This genome's genes are matched to them by orthology.
Class: Metabolism > Metabolism of terpenoids and polyketides

[Reactions]
- Perillyl aldehyde => Perillic acid. Perillyl aldehyde + H2O + NAD+ <=> Perillic acid + NADH + H+ (R06366, EC 1.2.1.3). Catalysed by aldehyde dehydrogenase (NAD+): T8K17_07250, T8K17_17595.
